# Amino acid metabolism > degradation > branched-chain amino acid

Organism: Petunia axillaris
Source: MapMan bin assignment (PLAZA 5.0)

Amino acid metabolism > degradation > branched-chain amino acid > branched-chain aminotransferase (BCAT) (7):
Peaxi162Scf01317g00008, Peaxi162Scf00628g00019, Peaxi162Scf00628g00006, Peaxi162Scf00118g01412, Peaxi162Scf00096g01719, Peaxi162Scf00861g00326, Peaxi162Scf00160g00837

Amino acid metabolism > degradation > branched-chain amino acid > branched-chain alpha-keto acid dehydrogenase complex (7):
Peaxi162Scf00065g01524, Peaxi162Scf00066g01129, Peaxi162Scf00126g01412, Peaxi162Scf00164g00520, Peaxi162Scf00200g01316, Peaxi162Scf00525g00110, Peaxi162Scf01184g00015

Amino acid metabolism > degradation > branched-chain amino acid > isovaleryl-CoA-dehydrogenase (IVDH) (2):
Peaxi162Scf00973g00317, Peaxi162Scf00351g00225

Amino acid metabolism > degradation > branched-chain amino acid > 3-hydroxyisobutyryl-CoA hydrolase (CHY) (4):
Peaxi162Scf00071g00830, Peaxi162Scf00146g00717, Peaxi162Scf01110g00217, Peaxi162Scf01110g00218

Amino acid metabolism > degradation > branched-chain amino acid > leucine (6):
Peaxi162Scf00004g04126, Peaxi162Scf00016g01935, Peaxi162Scf00076g00329, Peaxi162Scf00160g01532, Peaxi162Scf00230g00099, Peaxi162Scf00260g00420

Amino acid metabolism > degradation > branched-chain amino acid > valine (2):
Peaxi162Scf00299g00337 Peaxi162Scf00395g00411

Amino acid metabolism > degradation > branched-chain amino acid > isoleucine (1):
Peaxi162Scf00395g00411

Amino acid metabolism > degradation > branched-chain amino acid > acyl-CoA dehydrogenase oxidation (3):
Peaxi162Scf00024g02411, Peaxi162Scf00184g00418, Peaxi162Scf01097g00110

Identifier: 4.2.7
Parent bin: Amino acid metabolism > degradation
Child terms with annotated genes: Amino acid metabolism > degradation > branched-chain amino acid > branched-chain aminotransferase (BCAT) (7); Amino acid metabolism > degradation > branched-chain amino acid > branched-chain alpha-keto acid dehydrogenase complex (7); Amino acid metabolism > degradation > branched-chain amino acid > isovaleryl-CoA-dehydrogenase (IVDH) (2); Amino acid metabolism > degradation > branched-chain amino acid > 3-hydroxyisobutyryl-CoA hydrolase (CHY) (4); Amino acid metabolism > degradation > branched-chain amino acid > leucine (6); Amino acid metabolism > degradation > branched-chain amino acid > valine (2); Amino acid metabolism > degradation > branched-chain amino acid > isoleucine (1); Amino acid metabolism > degradation > branched-chain amino acid > acyl-CoA dehydrogenase oxidation (3)
